S-adenosyl-L-methionine biosynthesis in Holdemanella biformis DSM 3989

Class: Amino-acid biosynthesis. Proteins placed by automatic annotation (unreviewed entries).

Other members. Genes: metK (EUBIFOR_02110, B7CD31)
